Organism: Alteromonas australica. Proteins placed by automatic annotation (unreviewed entries).

Sub-pathway: FAD from FMN
Step 1 of 1: FAD synthase (EC 2.7.7.2); riboflavin kinase (EC 2.7.1.26). Genes: EP13_12775 (A0A075P121)
  FMN + ATP + H(+) = FAD + diphosphate [RHEA:17237]
  riboflavin + ATP = FMN + ADP + H(+) [RHEA:14357]

Pathway: FAD biosynthesis (cofactor biosynthesis) in Alteromonas australica.
